# Carbohydrate metabolism > nucleotide sugar biosynthesis > UDP-L-arabinose synthesis > salvage biosynthesis

Organism: Arabidopsis thaliana
Source: MapMan bin assignment (Mercator4 X4, Ensembl Plants 39)

Carbohydrate metabolism > nucleotide sugar biosynthesis > UDP-L-arabinose synthesis > salvage biosynthesis > L-arabinose kinase (1):
AT3G42850

Identifier: 3.8.7.2
Parent bin: Carbohydrate metabolism > nucleotide sugar biosynthesis > UDP-L-arabinose synthesis
Child terms with annotated genes: Carbohydrate metabolism > nucleotide sugar biosynthesis > UDP-L-arabinose synthesis > salvage biosynthesis > L-arabinose kinase (1)
